DUMP biosynthesis in Bradyrhizobium ivorense

Class: Pyrimidine metabolism. Proteins placed by automatic annotation (unreviewed entries).

Sub-pathway: dUMP from dCTP (dUTP route)
Step 2 of 2: dUTP diphosphatase (EC 3.6.1.23). Genes: dut (CI1B_01430, A0A508SUS7)
  dUTP + H2O = dUMP + diphosphate + H(+) [RHEA:10248]
